tRNA modification in Candidatus Symbiobacter mobilis CR

Genome GCF_000477435.1 (Betaproteobacteria); 35 of 67 orthologous groups present.

- DusA, tRNA-dihydrouridine synthase (COG0042; EC 1.3.1.91): CENROD_RS01500 (WP_081699781.1, 345 aa)
  (1) 5,6-dihydrouridine(20) in tRNA + NADP(+) = uridine(20) in tRNA + NADPH + H(+). (2) 5,6-dihydrouridine(20) in tRNA + NAD(+) = uridine(20) in tRNA + NADH + H(+)
- MiaA, tRNA A37 N6-isopentenylltransferase MiaA (COG0324; EC 2.5.1.75): CENROD_RS05125 (WP_022772054.1, 316 aa)
  adenosine(37) in tRNA + dimethylallyl diphosphate = N(6)-dimethylallyladenosine(37) in tRNA + diphosphate
- MiaB, tRNA A37 methylthiotransferase MiaB (COG0621; EC 2.8.4.3): CENROD_RS01370 (WP_022771267.1, 462 aa), CENROD_RS01480 (WP_022771289.1, 444 aa)
  N(6)-dimethylallyladenosine(37) in tRNA + (sulfur carrier)-SH + AH2 + 2 S-adenosyl-L-methionine = 2-methylsulfanyl-N(6)-dimethylallyladenosine(37) in tRNA + (sulfur carrier)-H + 5'-deoxyadenosine + L-methionine + A + S-adenosyl-L-homocysteine + 2 H(+)
- TsaB, tRNA A37 threonylcarbamoyladenosine modification protein TsaB (COG1214): CENROD_RS07330 (WP_022773645.1, 235 aa)
- TsaC, tRNA A37 threonylcarbamoyladenosine synthetase subunit TsaC/SUA5/YrdC (COG0009; EC 2.7.7.87): CENROD_RS06580 (WP_022773091.1, 341 aa), CENROD_RS11235 (WP_022776491.1, 207 aa)
  L-threonine + hydrogencarbonate + ATP = L-threonylcarbamoyladenylate + diphosphate + H2O
- TsaD, tRNA A37 threonylcarbamoyltransferase TsaD (COG0533; EC 2.3.1.234): CENROD_RS11020 (WP_022776366.1, 363 aa)
  L-threonylcarbamoyladenylate + adenosine(37) in tRNA = N(6)-L-threonylcarbamoyladenosine(37) in tRNA + AMP + H(+)
- TsaE, tRNA A37 threonylcarbamoyladenosine biosynthesis protein TsaE (COG0802): CENROD_RS05785 (WP_238551848.1, 165 aa)
- TcdA, tRNA A37 threonylcarbamoyladenosine dehydratase (COG1179): CENROD_RS01860 (WP_022771369.1, 264 aa), CENROD_RS12005 (WP_022776658.1, 326 aa)
- Trm11, tRNA G10 N-methylase Trm11 (COG1041; EC 2.1.1.214): CENROD_RS13695 (WP_022775696.1, 414 aa)
  guanosine(10) in tRNA + S-adenosyl-L-methionine = N(2)-methylguanosine(10) in tRNA + S-adenosyl-L-homocysteine + H(+)
- TrmB, tRNA G46 N7-methylase TrmB (COG0220; EC 2.1.1.33): CENROD_RS07365 (WP_022773666.1, 237 aa)
  guanosine(46) in tRNA + S-adenosyl-L-methionine = N(7)-methylguanosine(46) in tRNA + S-adenosyl-L-homocysteine
- TrmD, tRNA G37 N-methylase TrmD (COG0336; EC 2.1.1.228): CENROD_RS08260 (WP_022774356.1, 252 aa)
  guanosine(37) in tRNA + S-adenosyl-L-methionine = N(1)-methylguanosine(37) in tRNA + S-adenosyl-L-homocysteine + H(+)
- MnmA, tRNA U34 2-thiouridine synthase MnmA/TrmU, contains the PP-loop ATPase domain (COG0482; EC 2.8.1.13): CENROD_RS04220 (WP_022771868.1, 375 aa)
  S-sulfanyl-L-cysteinyl-[protein] + uridine(34) in tRNA + AH2 + ATP = 2-thiouridine(34) in tRNA + L-cysteinyl-[protein] + A + AMP + diphosphate + H(+)
- MnmE, tRNA U34 5-carboxymethylaminomethyl modifying GTPase MnmE/TrmE (COG0486): CENROD_RS12180 (WP_238551787.1, 484 aa)
- MnmG, tRNA U34 5-carboxymethylaminomethyl modifying enzyme MnmG/GidA (COG0445): CENROD_RS08645 (WP_022774645.1, 661 aa)
- PcnB, tRNA nucleotidyltransferase/poly(A) polymerase (COG0617; EC 2.7.7.72): CENROD_RS04590 (WP_022771943.1, 543 aa), CENROD_RS04740 (WP_022771968.1, 445 aa)
  a tRNA precursor + 2 CTP + ATP = a tRNA with a 3' CCA end + 3 diphosphate
- QueA, S-adenosylmethionine:tRNA-ribosyltransferase-isomerase (queuine synthetase) (COG0809; EC 2.4.99.17): CENROD_RS05845 (WP_022772519.1, 360 aa)
  7-aminomethyl-7-carbaguanosine(34) in tRNA + S-adenosyl-L-methionine = epoxyqueuosine(34) in tRNA + adenine + L-methionine + 2 H(+)
- QueG, Epoxyqueuosine reductase QueG (queuosine biosynthesis) (COG1600; EC 1.17.99.6): CENROD_RS05780 (WP_051360318.1, 418 aa)
  epoxyqueuosine(34) in tRNA + AH2 = queuosine(34) in tRNA + A + H2O
- SelU, tRNA 2-selenouridine synthase SelU, contains rhodanese domain (COG2603; EC 2.5.1.-): CENROD_RS06985 (WP_238551753.1, 387 aa)
- SpoU, tRNA G18 (ribose-2'-O)-methylase SpoU (COG0566; EC 2.1.1.34): CENROD_RS01920 (WP_238551804.1, 269 aa)
  guanosine(18) in tRNA + S-adenosyl-L-methionine = 2'-O-methylguanosine(18) in tRNA + S-adenosyl-L-homocysteine + H(+)
- TadA, tRNA(Arg) A34 adenosine deaminase TadA (COG0590; EC 3.5.4.33): CENROD_RS04300 (WP_081699817.1, 356 aa)
  adenosine(34) in tRNA + H2O + H(+) = inosine(34) in tRNA + NH4(+)
- RluF, tRNA(Tyr)-35 pseudouridylate synthase RluF (COG1187): CENROD_RS12590 (WP_022774931.1, 424 aa)
- Tgt, Queuine/archaeosine tRNA-ribosyltransferase (COG0343; EC 2.4.2.29): CENROD_RS05650 (WP_022772388.1, 408 aa)
  7-aminomethyl-7-carbaguanine + guanosine(34) in tRNA = 7-aminomethyl-7-carbaguanosine(34) in tRNA + guanine
- TilS, tRNA(Ile)-lysidine synthase TilS/MesJ or tRNA-C32 2-thiocytidine synthase TtcA (COG0037; EC 6.3.4.19;EC 2.8.1.-): CENROD_RS02755 (WP_041193209.1, 328 aa)
  cytidine(34) in tRNA(Ile2) + L-lysine + ATP = lysidine(34) in tRNA(Ile2) + AMP + diphosphate + H(+)
- Trm4, tRNA-C34 or C48 C5-methylase Trm4/Trm9 (COG0144; EC:2.1.1.229;EC 2.1.1.-): CENROD_RS04630 (WP_022771951.1, 450 aa)
  5-(carboxymethyl)uridine(34) in tRNA + S-adenosyl-L-methionine = 5-(2-methoxy-2-oxoethyl)uridine(34) in tRNA + S-adenosyl-L-homocysteine
- Trm7, tRNA-C32/G34 (ribose-2'-O)-methylase Trm7 (COG0293; EC 2.1.1.205): CENROD_RS02695 (WP_022771547.1, 213 aa)
  cytidine(32)/guanosine(34) in tRNA + 2 S-adenosyl-L-methionine = 2'-O-methylcytidine(32)/2'-O-methylguanosine(34) in tRNA + 2 S-adenosyl-L-homocysteine + 2 H(+)
- TrmA, tRNA/tmRNA/rRNA uracil-C5-methylase, TrmA/RlmC/RlmD family (COG2265; EC 2.1.1.35;EC 2.1.1.189;EC 2.1.1.190): CENROD_RS06670 (WP_022773139.1, 470 aa)
  uridine(54) in tRNA + S-adenosyl-L-methionine = 5-methyluridine(54) in tRNA + S-adenosyl-L-homocysteine + H(+); uridine(747) in 23S rRNA + S-adenosyl-L-methionine = 5-methyluridine(747) in 23S rRNA + S-adenosyl-L-homocysteine + H(+); uridine(1939) in 23S rRNA + S-adenosyl-L-methionine = 5-methyluridine(1939) in 23S rRNA + S-adenosyl-L-homocysteine + H(+)
- TrmJ, tRNA-C32,U32 (ribose-2'-O)-methylase TrmJ or a related methyltransferase (COG0565; EC 2.1.1.200): CENROD_RS01290 (WP_022771251.1, 250 aa)
  (1) cytidine(32) in tRNA + S-adenosyl-L-methionine = 2'-O-methylcytidine(32) in tRNA + S-adenosyl-L-homocysteine + H(+). (2) uridine(32) in tRNA + S-adenosyl-L-methionine = 2'-O-methyluridine(32) in tRNA + S-adenosyl-L-homocysteine + H(+)
- CmoM, tRNA-U34 5-carboxymethoxyuridine methylase CmoM (COG2227; EC:2.1.1.-): CENROD_RS00035 (WP_022770970.1, 296 aa), CENROD_RS02205 (WP_022771439.1, 273 aa), CENROD_RS05435 (WP_022772197.1, 293 aa), CENROD_RS10125 (WP_022775731.1, 243 aa), CENROD_RS12160 (WP_022776692.1, 236 aa), CENROD_RS12805 (WP_022770974.1, 322 aa), CENROD_RS13265 (WP_022775811.1, 265 aa), CENROD_RS14040 (WP_274518156.1, 109 aa)
- TapT, tRNA-U47 aminocarboxypropyltransferase TapT (COG1187; EC:2.5.1.25): CENROD_RS12590 (WP_022774931.1, 424 aa)
  a uridine in tRNA + S-adenosyl-L-methionine = a 3-[(3S)-3-amino-3-carboxypropyl]uridine in tRNA + S-methyl-5'-thioadenosine + H(+)
- TrmL, tRNA(Leu) C34 or U34 (ribose-2'-O)-methylase TrmL, contains SPOUT domain (COG0219; EC 2.1.1.207): CENROD_RS00325 (WP_022771045.1, 157 aa)
  (1) cytidine(34) in tRNA + S-adenosyl-L-methionine = 2'-O-methylcytidine(34) in tRNA + S-adenosyl-L-homocysteine + H(+). (2) 5-carboxymethylaminomethyluridine(34) in tRNA(Leu) + S-adenosyl-L-methionine = 5-carboxymethylaminomethyl-2'-O-methyluridine(34) in tRNA(Leu) + S-adenosyl-L-homocysteine + H(+)
- TrmN6, tRNA1(Val) A37 N6-methylase TrmN6 (COG4123; EC 2.1.1.223): CENROD_RS00610 (WP_202961165.1, 534 aa)
  adenosine(37) in tRNA1(Val) + S-adenosyl-L-methionine = N(6)-methyladenosine(37) in tRNA1(Val) + S-adenosyl-L-homocysteine + H(+)
- TrmR, tRNA 5-hydroxyU34 O-methylase TrmR/YrrM (COG4122; EC 2.1.1.-): CENROD_RS13185 (WP_022775145.1, 589 aa)
- Trm14, tRNA-G6 N2-methylase Trm14 (COG0116; EC 2.1.1.256): CENROD_RS01195 (WP_022771232.1, 455 aa)
  guanosine(6) in tRNA + S-adenosyl-L-methionine = N(2)-methylguanosine(6) in tRNA + S-adenosyl-L-homocysteine + H(+)
- TruA, tRNA-U38,U39,U40 pseudouridine synthase TruA (COG0101; EC 5.4.99.12): CENROD_RS11060 (WP_022776390.1, 269 aa)
  uridine(38/39/40) in tRNA = pseudouridine(38/39/40) in tRNA
- TruB, tRNA-U55 pseudouridine synthase TruB (COG0130; EC 5.4.99.25): CENROD_RS04380 (WP_022771900.1, 318 aa)
  uridine(55) in tRNA = pseudouridine(55) in tRNA
Not found in this genome: MiaE (COG4445), Bud32 (COG3642), Pcc1 (COG2892), MnmC (COG4121), QueC (COG0603), QueD (COG0720), QueE (COG0602), QueFC (COG0780), CCA1 (COG1746), Cgi121 (COG1617), Gcd14 (COG2519), Pus10 (COG1258), SEN2 (COG1676), Tan1 (COG1818), Thg1 (COG4021), TiaS (COG1571), TmcA (COG1444), TmcAL (COG1323), Trl1 (COG5324), Trm5 (COG2520), TrmFO (COG1206), Dcm (COG0270), CmoB (COG0500), TrmK (COG2384), TrmO (COG1720), TrmY (COG1901), Trm1 (COG1867), Trm10 (COG2419), TruD (COG0585), Tyw1 (COG0731), Tyw3 (COG1590),  (COG2117)
